Pathway: Sulfur metabolism - Zygotorulaspora mrakii
KEGG pathway zmk00920
Organism: Zygotorulaspora mrakii (Eukaryotes > Fungi > Ascomycetes > Saccharomycetes)
The steps and any description are KEGG's general ones. This genome's genes are matched to them by orthology.
Only part of this genome's gene assignments is listed here.
Class: Metabolism > Energy metabolism

[Assimilatory sulfate reduction, sulfate => H2S (module M00176, complete in this genome)]
1. Sulfate <=> Adenylyl sulfate. ATP + Sulfate <=> Diphosphate + Adenylyl sulfate (R00529, EC 2.7.7.4). Catalysed by sulfate adenylyltransferase: HG535_0B00370.
2. Adenylyl sulfate => 3'-Phosphoadenylyl sulfate. ATP + Adenylyl sulfate <=> ADP + 3'-Phosphoadenylyl sulfate (R00509, EC 2.7.1.25). Catalysed by adenylylsulfate kinase: HG535_0D03740.
3. 3'-Phosphoadenylyl sulfate => Sulfite. Thioredoxin + 3'-Phosphoadenylyl sulfate <=> Thioredoxin disulfide + Sulfite + Adenosine 3',5'-bisphosphate (R02021, EC 1.8.4.8). Catalysed by phosphoadenosine phosphosulfate reductase: HG535_0C06000.
4. Sulfite <=> Hydrogen sulfide. Hydrogen sulfide + 3 NADP+ + 3 H2O <=> Sulfite + 3 NADPH + 3 H+ (R00858, EC 1.8.1.2). Catalysed by sulfite reductase (NADPH) flavoprotein alpha-component: HG535_0F03150; sulfite reductase (NADPH) hemoprotein beta-component: HG535_0H04120.

[Further reactions]
  O-Acetyl-L-serine + Hydrogen sulfide => L-Cysteine. O-Acetyl-L-serine + Hydrogen sulfide <=> L-Cysteine + Acetate (R00897, EC 2.5.1.47). Catalysed by cysteine synthase: HG535_0C05020, HG535_0E03550; O-acetylhomoserine/O-acetylserine sulfhydrylase: HG535_0E05840.
  Sulfate <=> Adenylyl sulfate. ADP + Sulfate <=> Orthophosphate + Adenylyl sulfate (R00530, EC 2.7.7.5). Catalysed by sulfate adenylyltransferase (ADP) / ATP adenylyltransferase: HG535_0A00350.
  3'-Phosphoadenylyl sulfate => Adenylyl sulfate. 3'-Phosphoadenylyl sulfate + H2O <=> Adenylyl sulfate + Orthophosphate (R00508, EC 3.1.3.7). Catalysed by 3'(2'), 5'-bisphosphate nucleotidase: HG535_0C02800.
  O-Succinyl-L-homoserine + Hydrogen sulfide => Succinate + L-Homocysteine. O-Succinyl-L-homoserine + Hydrogen sulfide <=> L-Homocysteine + Succinate (R01288, EC 2.5.1.48). Catalysed by cystathionine gamma-synthase: HG535_0C00260, HG535_0E01540.
  Thiosulfate => Sulfite. Thiosulfate + Cyanide ion <=> Sulfite + Thiocyanate (R01931, EC 2.8.1.1). Catalysed by thiosulfate/3-mercaptopyruvate sulfurtransferase: HG535_0A06260.
  L-Homoserine => O-Succinyl-L-homoserine. Succinyl-CoA + L-Homoserine <=> CoA + O-Succinyl-L-homoserine (R01777, EC 2.3.1.46). Catalysed by homoserine O-acetyltransferase/O-succinyltransferase: HG535_0A00850.

[Modules complete in this genome]
  Assimilatory sulfate reduction, sulfate => H2S (M00176)
